(R)-pantothenate biosynthesis in Flammeovirga agarivorans

Class: Cofactor biosynthesis. Proteins placed by automatic annotation (unreviewed entries).

Sub-pathway: (R)-pantoate from 3-methyl-2-oxobutanoate
Step 1 of 2: 3-methyl-2-oxobutanoate hydroxymethyltransferase (EC 2.1.2.11). Genes: panB (HGP29_16570, A0A7X8SMA2)
  (6R)-5,10-methylene-5,6,7,8-tetrahydrofolate + 3-methyl-2-oxobutanoate + H2O = 2-dehydropantoate + (6S)-5,6,7,8-tetrahydrofolate [RHEA:11824]
Step 2 of 2: 2-dehydropantoate 2-reductase (EC 1.1.1.169). Genes: HGP29_22620 (A0A7X8SPM1)
  (R)-pantoate + NADP(+) = 2-dehydropantoate + NADPH + H(+) [RHEA:16233]

Sub-pathway: beta-alanine from L-aspartate
Step 1 of 1: aspartate 1-decarboxylase (EC 4.1.1.11). Genes: panD (HGP29_23720, A0A7X8XYL3)
  L-aspartate + H(+) = beta-alanine + CO2 [RHEA:19497]

Sub-pathway: (R)-pantothenate from (R)-pantoate and beta-alanine
Step 1 of 1: pantoate--beta-alanine ligase (AMP-forming) (EC 6.3.2.1). Genes: panC (HGP29_15995, A0A7X8SM83)
  (R)-pantoate + beta-alanine + ATP = (R)-pantothenate + AMP + diphosphate + H(+) [RHEA:10912]
